Enzyme classification > EC_6 ligases > EC_6.6 ligase forming nitrogen-metal bond
Pisum sativum, MapMan bin assignment (PLAZA 5.0)

Identifier: 50.6.6
Parent bin: Enzyme classification > EC_6 ligases

Genes assigned to this bin (1):
- Psat1g200320
